A KEGG organism pathway
Organism: Ignicoccus islandicus (Prokaryotes > Archaea > Thermoproteota > Ignicoccus)
Derived from the reference map by orthology, which does not show that the pathway is active here.

Reactions:
Tetrahydrofolate <=> 5,10-Methylenetetrahydrofolate. 5,10-Methylenetetrahydrofolate + Glycine + H2O <=> Tetrahydrofolate + L-Serine (R00945, EC 2.1.2.1). Catalysed by glycine hydroxymethyltransferase: EYM_06085.
5,10-Methylenetetrahydrofolate <=> Tetrahydrofolate. 5,10-Methylenetetrahydrofolate + dUMP + NADPH + H+ <=> Tetrahydrofolate + dTMP + NADP+ (R06613, EC 2.1.1.148). Catalysed by thymidylate synthase (FAD): EYM_00795.
Folinic acid => 5,10-Methenyltetrahydrofolate. ATP + Folinic acid + H+ <=> ADP + Orthophosphate + 5,10-Methenyltetrahydrofolate (R02301, EC 6.3.3.2). Catalysed by 5-formyltetrahydrofolate cyclo-ligase: EYM_04905.

The pathway described above: One carbon pool by folate - Ignicoccus islandicus
KEGG pathway iis00670
Class: Metabolism > Metabolism of cofactors and vitamins
